7,8-dihydroneopterin triphosphate biosynthesis in Arcobacter nitrofigilis DSM 7299

Class: Cofactor biosynthesis. Proteins placed by automatic annotation (unreviewed entries).

Sub-pathway: 7,8-dihydroneopterin triphosphate from GTP
Step 1 of 1: GTP cyclohydrolase I (EC 3.5.4.16). Genes: folE (Arnit_2411, D5V1A0)
  GTP + H2O = 7,8-dihydroneopterin 3'-triphosphate + formate + H(+) [RHEA:17473]
